Regulon: TRIUR3_32168 targets (part 2 of 4)
Species: Triticum urartu
Database: PlantRegMap
Method: promoter scan with the factor's binding motif, no further support

Genes with the motif in their promoter, continued:
TRIUR3_09352, TRIUR3_09353, TRIUR3_09356, TRIUR3_09359, TRIUR3_09367, TRIUR3_09374, TRIUR3_09377, TRIUR3_09383, TRIUR3_09386, TRIUR3_09390, TRIUR3_09401, TRIUR3_09402, TRIUR3_09403, TRIUR3_09408, TRIUR3_09415, TRIUR3_09416, TRIUR3_09426, TRIUR3_09427, TRIUR3_09428, TRIUR3_09429, TRIUR3_09431, TRIUR3_09432, TRIUR3_09433, TRIUR3_09438, TRIUR3_09440,
TRIUR3_09441, TRIUR3_09450, TRIUR3_09452, TRIUR3_09453, TRIUR3_09454, TRIUR3_09470, TRIUR3_09476, TRIUR3_09477, TRIUR3_09478, TRIUR3_09482, TRIUR3_09486, TRIUR3_09489, TRIUR3_09490, TRIUR3_09491, TRIUR3_09492, TRIUR3_09495, TRIUR3_09508, TRIUR3_09509, TRIUR3_09512, TRIUR3_09514, TRIUR3_09522, TRIUR3_09526, TRIUR3_09527, TRIUR3_09528, TRIUR3_09529,
TRIUR3_09532, TRIUR3_09533, TRIUR3_09537, TRIUR3_09541, TRIUR3_09542, TRIUR3_09545, TRIUR3_09546, TRIUR3_09551, TRIUR3_09556, TRIUR3_09563, TRIUR3_09564, TRIUR3_09567, TRIUR3_09572, TRIUR3_09576, TRIUR3_09578, TRIUR3_09583, TRIUR3_09593, TRIUR3_09595, TRIUR3_09598, TRIUR3_09600, TRIUR3_09605, TRIUR3_09607, TRIUR3_09610, TRIUR3_09611, TRIUR3_09613,
TRIUR3_09615, TRIUR3_09617, TRIUR3_09618, TRIUR3_09624, TRIUR3_09625, TRIUR3_09627, TRIUR3_09650, TRIUR3_09651, TRIUR3_09664, TRIUR3_09665, TRIUR3_09670, TRIUR3_09672, TRIUR3_09679, TRIUR3_09680, TRIUR3_09686, TRIUR3_09691, TRIUR3_09706, TRIUR3_09708, TRIUR3_09712, TRIUR3_09713, TRIUR3_09724, TRIUR3_09727, TRIUR3_09729, TRIUR3_09738, TRIUR3_09739,
TRIUR3_09742, TRIUR3_09744, TRIUR3_09746, TRIUR3_09748, TRIUR3_09749, TRIUR3_09753, TRIUR3_09756, TRIUR3_09757, TRIUR3_09759, TRIUR3_09760, TRIUR3_09762, TRIUR3_09769, TRIUR3_09776, TRIUR3_09778, TRIUR3_09782, TRIUR3_09783, TRIUR3_09788, TRIUR3_09795, TRIUR3_09800, TRIUR3_09802, TRIUR3_09803, TRIUR3_09820, TRIUR3_09828, TRIUR3_09829, TRIUR3_09830,
TRIUR3_09831, TRIUR3_09836, TRIUR3_09837, TRIUR3_09848, TRIUR3_09849, TRIUR3_09850, TRIUR3_09856, TRIUR3_09860, TRIUR3_09865, TRIUR3_09868, TRIUR3_09870, TRIUR3_09871, TRIUR3_09873, TRIUR3_09874, TRIUR3_09875, TRIUR3_09880, TRIUR3_09884, TRIUR3_09885, TRIUR3_09893, TRIUR3_09899, TRIUR3_09901, TRIUR3_09911, TRIUR3_09917, TRIUR3_09919, TRIUR3_09922,
TRIUR3_09924, TRIUR3_09925, TRIUR3_09932, TRIUR3_09939, TRIUR3_09942, TRIUR3_09949, TRIUR3_09954, TRIUR3_09960, TRIUR3_09968, TRIUR3_09972, TRIUR3_09981, TRIUR3_09983, TRIUR3_09985, TRIUR3_09989, TRIUR3_09997, TRIUR3_10001, TRIUR3_10011, TRIUR3_10022, TRIUR3_10034, TRIUR3_10038, TRIUR3_10040, TRIUR3_10041, TRIUR3_10045, TRIUR3_10047, TRIUR3_10049,
TRIUR3_10057, TRIUR3_10058, TRIUR3_10065, TRIUR3_10066, TRIUR3_10069, TRIUR3_10076, TRIUR3_10083, TRIUR3_10089, TRIUR3_10092, TRIUR3_10095, TRIUR3_10096, TRIUR3_10097, TRIUR3_10102, TRIUR3_10103, TRIUR3_10104, TRIUR3_10107, TRIUR3_10108, TRIUR3_10115, TRIUR3_10116, TRIUR3_10120, TRIUR3_10122, TRIUR3_10130, TRIUR3_10136, TRIUR3_10140, TRIUR3_10147,
TRIUR3_10154, TRIUR3_10155, TRIUR3_10157, TRIUR3_10159, TRIUR3_10174, TRIUR3_10180, TRIUR3_10183, TRIUR3_10189, TRIUR3_10192, TRIUR3_10200, TRIUR3_10206, TRIUR3_10211, TRIUR3_10212, TRIUR3_10214, TRIUR3_10218, TRIUR3_10226, TRIUR3_10232, TRIUR3_10244, TRIUR3_10245, TRIUR3_10252, TRIUR3_10262, TRIUR3_10264, TRIUR3_10271, TRIUR3_10276, TRIUR3_10279,
TRIUR3_10282, TRIUR3_10283, TRIUR3_10285, TRIUR3_10289, TRIUR3_10309, TRIUR3_10316, TRIUR3_10317, TRIUR3_10327, TRIUR3_10328, TRIUR3_10332, TRIUR3_10337, TRIUR3_10339, TRIUR3_10345, TRIUR3_10346, TRIUR3_10350, TRIUR3_10354, TRIUR3_10358, TRIUR3_10368, TRIUR3_10370, TRIUR3_10373, TRIUR3_10375, TRIUR3_10380, TRIUR3_10382, TRIUR3_10384, TRIUR3_10394,
TRIUR3_10396, TRIUR3_10397, TRIUR3_10399, TRIUR3_10400, TRIUR3_10402, TRIUR3_10405, TRIUR3_10409, TRIUR3_10411, TRIUR3_10412, TRIUR3_10425, TRIUR3_10431, TRIUR3_10433, TRIUR3_10437, TRIUR3_10439, TRIUR3_10440, TRIUR3_10441, TRIUR3_10450, TRIUR3_10451, TRIUR3_10452, TRIUR3_10456, TRIUR3_10458, TRIUR3_10460, TRIUR3_10468, TRIUR3_10473, TRIUR3_10474,
TRIUR3_10480, TRIUR3_10491, TRIUR3_10492, TRIUR3_10493, TRIUR3_10497, TRIUR3_10507, TRIUR3_10509, TRIUR3_10510, TRIUR3_10536, TRIUR3_10561, TRIUR3_10564, TRIUR3_10567, TRIUR3_10569, TRIUR3_10571, TRIUR3_10578, TRIUR3_10586, TRIUR3_10587, TRIUR3_10593, TRIUR3_10595, TRIUR3_10600, TRIUR3_10601, TRIUR3_10613, TRIUR3_10618, TRIUR3_10621, TRIUR3_10625,
TRIUR3_10626, TRIUR3_10641, TRIUR3_10644, TRIUR3_10651, TRIUR3_10653, TRIUR3_10658, TRIUR3_10662, TRIUR3_10665, TRIUR3_10683, TRIUR3_10689, TRIUR3_10705, TRIUR3_10706, TRIUR3_10709, TRIUR3_10720, TRIUR3_10722, TRIUR3_10729, TRIUR3_10743, TRIUR3_10744, TRIUR3_10759, TRIUR3_10760, TRIUR3_10765, TRIUR3_10768, TRIUR3_10769, TRIUR3_10773, TRIUR3_10775,
TRIUR3_10777, TRIUR3_10778, TRIUR3_10779, TRIUR3_10786, TRIUR3_10787, TRIUR3_10790, TRIUR3_10792, TRIUR3_10793, TRIUR3_10794, TRIUR3_10795, TRIUR3_10808, TRIUR3_10817, TRIUR3_10824, TRIUR3_10828, TRIUR3_10832, TRIUR3_10838, TRIUR3_10861, TRIUR3_10868, TRIUR3_10871, TRIUR3_10873, TRIUR3_10876, TRIUR3_10877, TRIUR3_10878, TRIUR3_10883, TRIUR3_10884,
TRIUR3_10892, TRIUR3_10896, TRIUR3_10898, TRIUR3_10906, TRIUR3_10908, TRIUR3_10909, TRIUR3_10911, TRIUR3_10916, TRIUR3_10920, TRIUR3_10921, TRIUR3_10928, TRIUR3_10929, TRIUR3_10935, TRIUR3_10936, TRIUR3_10937, TRIUR3_10938, TRIUR3_10943, TRIUR3_10955, TRIUR3_10960, TRIUR3_10961, TRIUR3_10964, TRIUR3_10965, TRIUR3_10969, TRIUR3_10972, TRIUR3_10973,
TRIUR3_10975, TRIUR3_10986, TRIUR3_10994, TRIUR3_10997, TRIUR3_11008, TRIUR3_11009, TRIUR3_11012, TRIUR3_11013, TRIUR3_11014, TRIUR3_11018, TRIUR3_11025, TRIUR3_11029, TRIUR3_11038, TRIUR3_11041, TRIUR3_11046, TRIUR3_11047, TRIUR3_11054, TRIUR3_11055, TRIUR3_11058, TRIUR3_11062, TRIUR3_11067, TRIUR3_11068, TRIUR3_11071, TRIUR3_11077, TRIUR3_11081,
TRIUR3_11088, TRIUR3_11089, TRIUR3_11091, TRIUR3_11095, TRIUR3_11099, TRIUR3_11106, TRIUR3_11107, TRIUR3_11109, TRIUR3_11110, TRIUR3_11124, TRIUR3_11126, TRIUR3_11130, TRIUR3_11131, TRIUR3_11132, TRIUR3_11135, TRIUR3_11139, TRIUR3_11150, TRIUR3_11151, TRIUR3_11155, TRIUR3_11156, TRIUR3_11158, TRIUR3_11163, TRIUR3_11178, TRIUR3_11180, TRIUR3_11183,
TRIUR3_11186, TRIUR3_11187, TRIUR3_11190, TRIUR3_11199, TRIUR3_11203, TRIUR3_11204, TRIUR3_11214, TRIUR3_11223, TRIUR3_11234, TRIUR3_11236, TRIUR3_11245, TRIUR3_11252, TRIUR3_11262, TRIUR3_11264, TRIUR3_11267, TRIUR3_11268, TRIUR3_11279, TRIUR3_11280, TRIUR3_11281, TRIUR3_11282, TRIUR3_11298, TRIUR3_11302, TRIUR3_11304, TRIUR3_11308, TRIUR3_11309,
TRIUR3_11312, TRIUR3_11315, TRIUR3_11323, TRIUR3_11325, TRIUR3_11327, TRIUR3_11328, TRIUR3_11329, TRIUR3_11330, TRIUR3_11337, TRIUR3_11341, TRIUR3_11344, TRIUR3_11348, TRIUR3_11350, TRIUR3_11351, TRIUR3_11354, TRIUR3_11359, TRIUR3_11362, TRIUR3_11363, TRIUR3_11364, TRIUR3_11368, TRIUR3_11375, TRIUR3_11384, TRIUR3_11386, TRIUR3_11387, TRIUR3_11389,
TRIUR3_11393, TRIUR3_11396, TRIUR3_11397, TRIUR3_11401, TRIUR3_11402, TRIUR3_11404, TRIUR3_11405, TRIUR3_11409, TRIUR3_11411, TRIUR3_11415, TRIUR3_11418, TRIUR3_11425, TRIUR3_11426, TRIUR3_11432, TRIUR3_11440, TRIUR3_11443, TRIUR3_11455, TRIUR3_11464, TRIUR3_11465, TRIUR3_11466, TRIUR3_11470, TRIUR3_11471, TRIUR3_11474, TRIUR3_11486, TRIUR3_11490,
TRIUR3_11500, TRIUR3_11508, TRIUR3_11509, TRIUR3_11511, TRIUR3_11512, TRIUR3_11517, TRIUR3_11518, TRIUR3_11522, TRIUR3_11524, TRIUR3_11525, TRIUR3_11532, TRIUR3_11534, TRIUR3_11535, TRIUR3_11548, TRIUR3_11552, TRIUR3_11561, TRIUR3_11562, TRIUR3_11564, TRIUR3_11567, TRIUR3_11570, TRIUR3_11572, TRIUR3_11575, TRIUR3_11577, TRIUR3_11581, TRIUR3_11583,
TRIUR3_11584, TRIUR3_11588, TRIUR3_11591, TRIUR3_11597, TRIUR3_11603, TRIUR3_11604, TRIUR3_11605, TRIUR3_11619, TRIUR3_11622, TRIUR3_11623, TRIUR3_11625, TRIUR3_11631, TRIUR3_11635, TRIUR3_11637, TRIUR3_11638, TRIUR3_11643, TRIUR3_11644, TRIUR3_11647, TRIUR3_11648, TRIUR3_11650, TRIUR3_11654, TRIUR3_11663, TRIUR3_11676, TRIUR3_11678, TRIUR3_11680,
TRIUR3_11686, TRIUR3_11687, TRIUR3_11691, TRIUR3_11694, TRIUR3_11698, TRIUR3_11707, TRIUR3_11709, TRIUR3_11714, TRIUR3_11715, TRIUR3_11733, TRIUR3_11735, TRIUR3_11736, TRIUR3_11739, TRIUR3_11745, TRIUR3_11750, TRIUR3_11751, TRIUR3_11755, TRIUR3_11769, TRIUR3_11771, TRIUR3_11772, TRIUR3_11780, TRIUR3_11781, TRIUR3_11782, TRIUR3_11784, TRIUR3_11785,
TRIUR3_11790, TRIUR3_11795, TRIUR3_11799, TRIUR3_11800, TRIUR3_11801, TRIUR3_11807, TRIUR3_11817, TRIUR3_11818, TRIUR3_11829, TRIUR3_11833, TRIUR3_11850, TRIUR3_11852, TRIUR3_11853, TRIUR3_11854, TRIUR3_11857, TRIUR3_11859, TRIUR3_11864, TRIUR3_11866, TRIUR3_11868, TRIUR3_11871, TRIUR3_11872, TRIUR3_11873, TRIUR3_11884, TRIUR3_11888, TRIUR3_11892,
TRIUR3_11893, TRIUR3_11901, TRIUR3_11905, TRIUR3_11906, TRIUR3_11917, TRIUR3_11918, TRIUR3_11930, TRIUR3_11932, TRIUR3_11933, TRIUR3_11939, TRIUR3_11940, TRIUR3_11941, TRIUR3_11956, TRIUR3_11959, TRIUR3_11966, TRIUR3_11969, TRIUR3_11973, TRIUR3_11984, TRIUR3_11994, TRIUR3_11995, TRIUR3_11997, TRIUR3_12005, TRIUR3_12008, TRIUR3_12014, TRIUR3_12020,
TRIUR3_12026, TRIUR3_12031, TRIUR3_12036, TRIUR3_12040, TRIUR3_12042, TRIUR3_12043, TRIUR3_12045, TRIUR3_12052, TRIUR3_12059, TRIUR3_12068, TRIUR3_12073, TRIUR3_12079, TRIUR3_12080, TRIUR3_12085, TRIUR3_12092, TRIUR3_12094, TRIUR3_12096, TRIUR3_12104, TRIUR3_12107, TRIUR3_12108, TRIUR3_12113, TRIUR3_12116, TRIUR3_12119, TRIUR3_12121, TRIUR3_12139,
TRIUR3_12141, TRIUR3_12143, TRIUR3_12146, TRIUR3_12152, TRIUR3_12158, TRIUR3_12164, TRIUR3_12177, TRIUR3_12180, TRIUR3_12189, TRIUR3_12192, TRIUR3_12194, TRIUR3_12200, TRIUR3_12205, TRIUR3_12221, TRIUR3_12224, TRIUR3_12231, TRIUR3_12244, TRIUR3_12246, TRIUR3_12247, TRIUR3_12248, TRIUR3_12249, TRIUR3_12255, TRIUR3_12257, TRIUR3_12267, TRIUR3_12269,
TRIUR3_12271, TRIUR3_12272, TRIUR3_12274, TRIUR3_12284, TRIUR3_12291, TRIUR3_12299, TRIUR3_12303, TRIUR3_12318, TRIUR3_12319, TRIUR3_12323, TRIUR3_12327, TRIUR3_12329, TRIUR3_12334, TRIUR3_12338, TRIUR3_12343, TRIUR3_12346, TRIUR3_12350, TRIUR3_12354, TRIUR3_12355, TRIUR3_12361, TRIUR3_12362, TRIUR3_12367, TRIUR3_12371, TRIUR3_12372, TRIUR3_12378,
TRIUR3_12379, TRIUR3_12394, TRIUR3_12395, TRIUR3_12398, TRIUR3_12399, TRIUR3_12400, TRIUR3_12407, TRIUR3_12418, TRIUR3_12420, TRIUR3_12436, TRIUR3_12441, TRIUR3_12446, TRIUR3_12447, TRIUR3_12452, TRIUR3_12453, TRIUR3_12454, TRIUR3_12455, TRIUR3_12456, TRIUR3_12460, TRIUR3_12468, TRIUR3_12469, TRIUR3_12472, TRIUR3_12473, TRIUR3_12475, TRIUR3_12481,
TRIUR3_12483, TRIUR3_12485, TRIUR3_12492, TRIUR3_12494, TRIUR3_12497, TRIUR3_12499, TRIUR3_12501, TRIUR3_12520, TRIUR3_12528, TRIUR3_12530, TRIUR3_12531, TRIUR3_12549, TRIUR3_12550, TRIUR3_12551, TRIUR3_12557, TRIUR3_12559, TRIUR3_12565, TRIUR3_12574, TRIUR3_12579, TRIUR3_12581, TRIUR3_12584, TRIUR3_12589, TRIUR3_12592, TRIUR3_12594, TRIUR3_12595,
TRIUR3_12597, TRIUR3_12598, TRIUR3_12601, TRIUR3_12605, TRIUR3_12610, TRIUR3_12611, TRIUR3_12612, TRIUR3_12616, TRIUR3_12617, TRIUR3_12626, TRIUR3_12627, TRIUR3_12628, TRIUR3_12630, TRIUR3_12632, TRIUR3_12633, TRIUR3_12634, TRIUR3_12639, TRIUR3_12642, TRIUR3_12645, TRIUR3_12654, TRIUR3_12669, TRIUR3_12676, TRIUR3_12680, TRIUR3_12685, TRIUR3_12686,
TRIUR3_12690, TRIUR3_12692, TRIUR3_12693, TRIUR3_12694, TRIUR3_12697, TRIUR3_12705, TRIUR3_12706, TRIUR3_12713, TRIUR3_12718, TRIUR3_12720, TRIUR3_12728, TRIUR3_12733, TRIUR3_12736, TRIUR3_12737, TRIUR3_12747, TRIUR3_12750, TRIUR3_12760, TRIUR3_12764, TRIUR3_12768, TRIUR3_12773, TRIUR3_12780, TRIUR3_12787, TRIUR3_12790, TRIUR3_12792, TRIUR3_12795,
TRIUR3_12806, TRIUR3_12813, TRIUR3_12821, TRIUR3_12829, TRIUR3_12830, TRIUR3_12841, TRIUR3_12845, TRIUR3_12851, TRIUR3_12855, TRIUR3_12857, TRIUR3_12858, TRIUR3_12862, TRIUR3_12869, TRIUR3_12870, TRIUR3_12874, TRIUR3_12878, TRIUR3_12882, TRIUR3_12885, TRIUR3_12889, TRIUR3_12897, TRIUR3_12905, TRIUR3_12910, TRIUR3_12927, TRIUR3_12928, TRIUR3_12933,
TRIUR3_12936, TRIUR3_12938, TRIUR3_12941, TRIUR3_12942, TRIUR3_12948, TRIUR3_12951, TRIUR3_12952, TRIUR3_12955, TRIUR3_12956, TRIUR3_12967, TRIUR3_12970, TRIUR3_12973, TRIUR3_12976, TRIUR3_12984, TRIUR3_12989, TRIUR3_12990, TRIUR3_12991, TRIUR3_12999, TRIUR3_13014, TRIUR3_13028, TRIUR3_13030, TRIUR3_13036, TRIUR3_13038, TRIUR3_13041, TRIUR3_13045,
TRIUR3_13049, TRIUR3_13051, TRIUR3_13055, TRIUR3_13056, TRIUR3_13057, TRIUR3_13061, TRIUR3_13064, TRIUR3_13077, TRIUR3_13079, TRIUR3_13080, TRIUR3_13082, TRIUR3_13090, TRIUR3_13092, TRIUR3_13105, TRIUR3_13108, TRIUR3_13119, TRIUR3_13121, TRIUR3_13123, TRIUR3_13131, TRIUR3_13136, TRIUR3_13138, TRIUR3_13141, TRIUR3_13143, TRIUR3_13145, TRIUR3_13152,
TRIUR3_13154, TRIUR3_13158, TRIUR3_13165, TRIUR3_13169, TRIUR3_13172, TRIUR3_13179, TRIUR3_13186, TRIUR3_13193, TRIUR3_13198, TRIUR3_13206, TRIUR3_13210, TRIUR3_13211, TRIUR3_13212, TRIUR3_13222, TRIUR3_13225, TRIUR3_13235, TRIUR3_13236, TRIUR3_13240, TRIUR3_13242, TRIUR3_13243, TRIUR3_13250, TRIUR3_13251, TRIUR3_13255, TRIUR3_13258, TRIUR3_13259,
TRIUR3_13268, TRIUR3_13281, TRIUR3_13286, TRIUR3_13288, TRIUR3_13293, TRIUR3_13297, TRIUR3_13307, TRIUR3_13312, TRIUR3_13320, TRIUR3_13327, TRIUR3_13328, TRIUR3_13334, TRIUR3_13340, TRIUR3_13346, TRIUR3_13354, TRIUR3_13355, TRIUR3_13361, TRIUR3_13365, TRIUR3_13367, TRIUR3_13369, TRIUR3_13370, TRIUR3_13376, TRIUR3_13382, TRIUR3_13392, TRIUR3_13400,
TRIUR3_13404, TRIUR3_13405, TRIUR3_13406, TRIUR3_13412, TRIUR3_13416, TRIUR3_13425, TRIUR3_13429, TRIUR3_13433, TRIUR3_13435, TRIUR3_13441, TRIUR3_13459, TRIUR3_13469, TRIUR3_13470, TRIUR3_13472, TRIUR3_13480, TRIUR3_13484, TRIUR3_13502, TRIUR3_13504, TRIUR3_13506, TRIUR3_13507, TRIUR3_13510, TRIUR3_13518, TRIUR3_13523, TRIUR3_13525, TRIUR3_13526,
TRIUR3_13528, TRIUR3_13529, TRIUR3_13544, TRIUR3_13547, TRIUR3_13548, TRIUR3_13566, TRIUR3_13576, TRIUR3_13577, TRIUR3_13583, TRIUR3_13587, TRIUR3_13588, TRIUR3_13589, TRIUR3_13591, TRIUR3_13602, TRIUR3_13605, TRIUR3_13608, TRIUR3_13613, TRIUR3_13614, TRIUR3_13618, TRIUR3_13621, TRIUR3_13627, TRIUR3_13634, TRIUR3_13638, TRIUR3_13642, TRIUR3_13648,
TRIUR3_13656, TRIUR3_13665, TRIUR3_13678, TRIUR3_13682, TRIUR3_13684, TRIUR3_13686, TRIUR3_13689, TRIUR3_13691, TRIUR3_13700, TRIUR3_13717, TRIUR3_13723, TRIUR3_13725, TRIUR3_13726, TRIUR3_13728, TRIUR3_13733, TRIUR3_13734, TRIUR3_13739, TRIUR3_13742, TRIUR3_13745, TRIUR3_13748, TRIUR3_13750, TRIUR3_13756, TRIUR3_13761, TRIUR3_13762, TRIUR3_13770,
TRIUR3_13771, TRIUR3_13776, TRIUR3_13777, TRIUR3_13782, TRIUR3_13783, TRIUR3_13799, TRIUR3_13810, TRIUR3_13815, TRIUR3_13816, TRIUR3_13817, TRIUR3_13822, TRIUR3_13825, TRIUR3_13831, TRIUR3_13839, TRIUR3_13840, TRIUR3_13864, TRIUR3_13871, TRIUR3_13884, TRIUR3_13893, TRIUR3_13895, TRIUR3_13903, TRIUR3_13913, TRIUR3_13916, TRIUR3_13917, TRIUR3_13920,
TRIUR3_13929, TRIUR3_13934, TRIUR3_13939, TRIUR3_13941, TRIUR3_13943, TRIUR3_13949, TRIUR3_13952, TRIUR3_13953, TRIUR3_13955, TRIUR3_13957, TRIUR3_13959, TRIUR3_13964, TRIUR3_13973, TRIUR3_13974, TRIUR3_13992, TRIUR3_13998, TRIUR3_14008, TRIUR3_14011, TRIUR3_14012, TRIUR3_14013, TRIUR3_14017, TRIUR3_14018, TRIUR3_14034, TRIUR3_14036, TRIUR3_14039,
TRIUR3_14041, TRIUR3_14046, TRIUR3_14048, TRIUR3_14049, TRIUR3_14053, TRIUR3_14055, TRIUR3_14061, TRIUR3_14070, TRIUR3_14072, TRIUR3_14074, TRIUR3_14075, TRIUR3_14081, TRIUR3_14085, TRIUR3_14091, TRIUR3_14094, TRIUR3_14104, TRIUR3_14106, TRIUR3_14133, TRIUR3_14137, TRIUR3_14138, TRIUR3_14143, TRIUR3_14147, TRIUR3_14162, TRIUR3_14173, TRIUR3_14180,
TRIUR3_14183, TRIUR3_14190, TRIUR3_14192, TRIUR3_14198, TRIUR3_14202, TRIUR3_14206, TRIUR3_14208, TRIUR3_14216, TRIUR3_14221, TRIUR3_14222, TRIUR3_14234, TRIUR3_14238, TRIUR3_14239, TRIUR3_14245, TRIUR3_14255, TRIUR3_14257, TRIUR3_14262, TRIUR3_14266, TRIUR3_14269, TRIUR3_14277, TRIUR3_14278, TRIUR3_14281, TRIUR3_14282, TRIUR3_14287, TRIUR3_14303,
TRIUR3_14310, TRIUR3_14312, TRIUR3_14313, TRIUR3_14314, TRIUR3_14335, TRIUR3_14340, TRIUR3_14347, TRIUR3_14350, TRIUR3_14352, TRIUR3_14354, TRIUR3_14355, TRIUR3_14361, TRIUR3_14370, TRIUR3_14374, TRIUR3_14381, TRIUR3_14382, TRIUR3_14385, TRIUR3_14386, TRIUR3_14388, TRIUR3_14392, TRIUR3_14395, TRIUR3_14402, TRIUR3_14404, TRIUR3_14406, TRIUR3_14411,
TRIUR3_14412, TRIUR3_14432, TRIUR3_14438, TRIUR3_14446, TRIUR3_14450, TRIUR3_14459, TRIUR3_14460, TRIUR3_14464, TRIUR3_14466, TRIUR3_14474, TRIUR3_14483, TRIUR3_14494, TRIUR3_14503, TRIUR3_14506, TRIUR3_14510, TRIUR3_14512, TRIUR3_14514, TRIUR3_14523, TRIUR3_14524, TRIUR3_14525, TRIUR3_14528, TRIUR3_14532, TRIUR3_14534, TRIUR3_14538, TRIUR3_14540,
TRIUR3_14544, TRIUR3_14554, TRIUR3_14556, TRIUR3_14558, TRIUR3_14560, TRIUR3_14564, TRIUR3_14566, TRIUR3_14572, TRIUR3_14576, TRIUR3_14587, TRIUR3_14588, TRIUR3_14594, TRIUR3_14597, TRIUR3_14599, TRIUR3_14604, TRIUR3_14608, TRIUR3_14609, TRIUR3_14610, TRIUR3_14627, TRIUR3_14631, TRIUR3_14640, TRIUR3_14645, TRIUR3_14647, TRIUR3_14649, TRIUR3_14676,
TRIUR3_14677, TRIUR3_14686, TRIUR3_14702, TRIUR3_14703, TRIUR3_14712, TRIUR3_14713, TRIUR3_14714, TRIUR3_14717, TRIUR3_14723, TRIUR3_14724, TRIUR3_14727, TRIUR3_14731, TRIUR3_14735, TRIUR3_14742, TRIUR3_14745, TRIUR3_14748, TRIUR3_14755, TRIUR3_14765, TRIUR3_14766, TRIUR3_14767, TRIUR3_14785, TRIUR3_14786, TRIUR3_14793, TRIUR3_14794, TRIUR3_14795,
TRIUR3_14803, TRIUR3_14806, TRIUR3_14814, TRIUR3_14818, TRIUR3_14819, TRIUR3_14827, TRIUR3_14828, TRIUR3_14829, TRIUR3_14831, TRIUR3_14834, TRIUR3_14835, TRIUR3_14838, TRIUR3_14846, TRIUR3_14848, TRIUR3_14850, TRIUR3_14852, TRIUR3_14854, TRIUR3_14859, TRIUR3_14860, TRIUR3_14866, TRIUR3_14871, TRIUR3_14886, TRIUR3_14888, TRIUR3_14890, TRIUR3_14892,
TRIUR3_14894, TRIUR3_14895, TRIUR3_14897, TRIUR3_14899, TRIUR3_14901, TRIUR3_14905, TRIUR3_14906, TRIUR3_14909, TRIUR3_14913, TRIUR3_14917, TRIUR3_14920, TRIUR3_14930, TRIUR3_14931, TRIUR3_14940, TRIUR3_14941, TRIUR3_14948, TRIUR3_14953, TRIUR3_14957, TRIUR3_14959, TRIUR3_14960, TRIUR3_14963, TRIUR3_14970, TRIUR3_14979, TRIUR3_14997, TRIUR3_15001,
TRIUR3_15003, TRIUR3_15004, TRIUR3_15006, TRIUR3_15022, TRIUR3_15030, TRIUR3_15035, TRIUR3_15043, TRIUR3_15046, TRIUR3_15047, TRIUR3_15050, TRIUR3_15064, TRIUR3_15067, TRIUR3_15068, TRIUR3_15071, TRIUR3_15078, TRIUR3_15079, TRIUR3_15093, TRIUR3_15095, TRIUR3_15100, TRIUR3_15104, TRIUR3_15105, TRIUR3_15108, TRIUR3_15110, TRIUR3_15111, TRIUR3_15114,
TRIUR3_15115, TRIUR3_15129, TRIUR3_15135, TRIUR3_15137, TRIUR3_15155, TRIUR3_15158, TRIUR3_15161, TRIUR3_15164, TRIUR3_15165, TRIUR3_15166, TRIUR3_15176, TRIUR3_15177, TRIUR3_15183, TRIUR3_15184, TRIUR3_15185, TRIUR3_15201, TRIUR3_15204, TRIUR3_15205, TRIUR3_15209, TRIUR3_15215, TRIUR3_15217, TRIUR3_15223, TRIUR3_15225, TRIUR3_15227, TRIUR3_15229,
TRIUR3_15232, TRIUR3_15235, TRIUR3_15254, TRIUR3_15255, TRIUR3_15259, TRIUR3_15269, TRIUR3_15272, TRIUR3_15274, TRIUR3_15275, TRIUR3_15276, TRIUR3_15277, TRIUR3_15284, TRIUR3_15286, TRIUR3_15287, TRIUR3_15288, TRIUR3_15290, TRIUR3_15291, TRIUR3_15292, TRIUR3_15294, TRIUR3_15297, TRIUR3_15311, TRIUR3_15315, TRIUR3_15317, TRIUR3_15321, TRIUR3_15325,
TRIUR3_15326, TRIUR3_15335, TRIUR3_15346, TRIUR3_15353, TRIUR3_15360, TRIUR3_15361, TRIUR3_15368, TRIUR3_15375, TRIUR3_15384, TRIUR3_15386, TRIUR3_15388, TRIUR3_15390, TRIUR3_15395, TRIUR3_15405, TRIUR3_15406, TRIUR3_15408, TRIUR3_15409, TRIUR3_15410, TRIUR3_15411, TRIUR3_15412, TRIUR3_15416, TRIUR3_15420, TRIUR3_15421, TRIUR3_15425, TRIUR3_15430,
TRIUR3_15435, TRIUR3_15437, TRIUR3_15438, TRIUR3_15449, TRIUR3_15452, TRIUR3_15453, TRIUR3_15454, TRIUR3_15455, TRIUR3_15457, TRIUR3_15459, TRIUR3_15464, TRIUR3_15470, TRIUR3_15474, TRIUR3_15476, TRIUR3_15481, TRIUR3_15486, TRIUR3_15500, TRIUR3_15508, TRIUR3_15512, TRIUR3_15516, TRIUR3_15517, TRIUR3_15527, TRIUR3_15530, TRIUR3_15534, TRIUR3_15535,
TRIUR3_15537, TRIUR3_15539, TRIUR3_15543, TRIUR3_15544, TRIUR3_15548, TRIUR3_15551, TRIUR3_15553, TRIUR3_15556, TRIUR3_15557, TRIUR3_15561, TRIUR3_15568, TRIUR3_15569, TRIUR3_15570, TRIUR3_15573, TRIUR3_15581, TRIUR3_15582, TRIUR3_15586, TRIUR3_15588, TRIUR3_15591, TRIUR3_15593, TRIUR3_15599, TRIUR3_15603, TRIUR3_15605, TRIUR3_15618, TRIUR3_15625,
TRIUR3_15628, TRIUR3_15632, TRIUR3_15634, TRIUR3_15638, TRIUR3_15646, TRIUR3_15650, TRIUR3_15652, TRIUR3_15655, TRIUR3_15665, TRIUR3_15668, TRIUR3_15669, TRIUR3_15678, TRIUR3_15680, TRIUR3_15681, TRIUR3_15686, TRIUR3_15687, TRIUR3_15690, TRIUR3_15692, TRIUR3_15705, TRIUR3_15713, TRIUR3_15715, TRIUR3_15725, TRIUR3_15734, TRIUR3_15738, TRIUR3_15744,
TRIUR3_15747, TRIUR3_15753, TRIUR3_15756, TRIUR3_15763, TRIUR3_15767, TRIUR3_15768, TRIUR3_15776, TRIUR3_15782, TRIUR3_15785, TRIUR3_15787, TRIUR3_15788, TRIUR3_15794, TRIUR3_15795, TRIUR3_15802, TRIUR3_15809, TRIUR3_15811, TRIUR3_15813, TRIUR3_15814, TRIUR3_15817, TRIUR3_15819, TRIUR3_15820, TRIUR3_15822, TRIUR3_15826, TRIUR3_15839, TRIUR3_15841,
TRIUR3_15860, TRIUR3_15863, TRIUR3_15864, TRIUR3_15868, TRIUR3_15876, TRIUR3_15879, TRIUR3_15881, TRIUR3_15887, TRIUR3_15889, TRIUR3_15897, TRIUR3_15906, TRIUR3_15907, TRIUR3_15926, TRIUR3_15932, TRIUR3_15934, TRIUR3_15939, TRIUR3_15941, TRIUR3_15946, TRIUR3_15956, TRIUR3_15957, TRIUR3_15959, TRIUR3_15962, TRIUR3_15974, TRIUR3_15976, TRIUR3_15982,
TRIUR3_15983, TRIUR3_15988, TRIUR3_15994, TRIUR3_15995, TRIUR3_16000, TRIUR3_16012, TRIUR3_16013, TRIUR3_16014, TRIUR3_16034, TRIUR3_16039, TRIUR3_16042, TRIUR3_16046, TRIUR3_16047, TRIUR3_16053, TRIUR3_16058, TRIUR3_16062, TRIUR3_16071, TRIUR3_16074, TRIUR3_16075, TRIUR3_16081, TRIUR3_16096, TRIUR3_16102, TRIUR3_16105, TRIUR3_16106, TRIUR3_16108,
TRIUR3_16112, TRIUR3_16120, TRIUR3_16122, TRIUR3_16125, TRIUR3_16126, TRIUR3_16129, TRIUR3_16137, TRIUR3_16138, TRIUR3_16143, TRIUR3_16149, TRIUR3_16152, TRIUR3_16156, TRIUR3_16157, TRIUR3_16161, TRIUR3_16163, TRIUR3_16165, TRIUR3_16170, TRIUR3_16172, TRIUR3_16175, TRIUR3_16181, TRIUR3_16195, TRIUR3_16199, TRIUR3_16201, TRIUR3_16210, TRIUR3_16215,
TRIUR3_16218, TRIUR3_16219, TRIUR3_16225, TRIUR3_16226, TRIUR3_16231, TRIUR3_16234, TRIUR3_16240, TRIUR3_16246, TRIUR3_16249, TRIUR3_16253, TRIUR3_16255, TRIUR3_16256, TRIUR3_16257, TRIUR3_16259, TRIUR3_16262, TRIUR3_16273, TRIUR3_16274, TRIUR3_16275, TRIUR3_16290, TRIUR3_16293, TRIUR3_16295, TRIUR3_16296, TRIUR3_16300, TRIUR3_16302, TRIUR3_16313,
TRIUR3_16318, TRIUR3_16320, TRIUR3_16321, TRIUR3_16323, TRIUR3_16327, TRIUR3_16334, TRIUR3_16341, TRIUR3_16345, TRIUR3_16346, TRIUR3_16347, TRIUR3_16350, TRIUR3_16361, TRIUR3_16364, TRIUR3_16365, TRIUR3_16366, TRIUR3_16369, TRIUR3_16370, TRIUR3_16371, TRIUR3_16383, TRIUR3_16390, TRIUR3_16394, TRIUR3_16398, TRIUR3_16407, TRIUR3_16410, TRIUR3_16413,
TRIUR3_16426, TRIUR3_16427, TRIUR3_16428, TRIUR3_16432, TRIUR3_16439, TRIUR3_16442, TRIUR3_16445, TRIUR3_16446, TRIUR3_16453, TRIUR3_16466, TRIUR3_16472, TRIUR3_16473, TRIUR3_16478, TRIUR3_16501, TRIUR3_16508, TRIUR3_16509, TRIUR3_16511, TRIUR3_16515, TRIUR3_16519, TRIUR3_16520, TRIUR3_16521, TRIUR3_16525, TRIUR3_16534, TRIUR3_16560, TRIUR3_16565,
TRIUR3_16571, TRIUR3_16576, TRIUR3_16577, TRIUR3_16581, TRIUR3_16584, TRIUR3_16589, TRIUR3_16591, TRIUR3_16598, TRIUR3_16600, TRIUR3_16607, TRIUR3_16612, TRIUR3_16614, TRIUR3_16630, TRIUR3_16637, TRIUR3_16643, TRIUR3_16644, TRIUR3_16645, TRIUR3_16659, TRIUR3_16662, TRIUR3_16663, TRIUR3_16665, TRIUR3_16673, TRIUR3_16674, TRIUR3_16675, TRIUR3_16676,
TRIUR3_16677, TRIUR3_16678, TRIUR3_16684, TRIUR3_16689, TRIUR3_16698, TRIUR3_16701, TRIUR3_16706, TRIUR3_16710, TRIUR3_16711, TRIUR3_16717, TRIUR3_16732, TRIUR3_16736, TRIUR3_16739, TRIUR3_16741, TRIUR3_16742, TRIUR3_16743, TRIUR3_16744, TRIUR3_16748, TRIUR3_16749, TRIUR3_16750, TRIUR3_16758, TRIUR3_16761, TRIUR3_16764, TRIUR3_16767, TRIUR3_16769,
TRIUR3_16775, TRIUR3_16781, TRIUR3_16786, TRIUR3_16788, TRIUR3_16792, TRIUR3_16794, TRIUR3_16795, TRIUR3_16806, TRIUR3_16814, TRIUR3_16829, TRIUR3_16831, TRIUR3_16832, TRIUR3_16838, TRIUR3_16843, TRIUR3_16844, TRIUR3_16849, TRIUR3_16852, TRIUR3_16861, TRIUR3_16863, TRIUR3_16871, TRIUR3_16880, TRIUR3_16885, TRIUR3_16886, TRIUR3_16889, TRIUR3_16897,
TRIUR3_16899, TRIUR3_16900, TRIUR3_16910, TRIUR3_16911, TRIUR3_16922, TRIUR3_16937, TRIUR3_16951, TRIUR3_16954, TRIUR3_16955, TRIUR3_16960, TRIUR3_16962, TRIUR3_16964, TRIUR3_16967, TRIUR3_16974, TRIUR3_16981, TRIUR3_16983, TRIUR3_16984, TRIUR3_16986, TRIUR3_16995, TRIUR3_16997, TRIUR3_16999, TRIUR3_17003, TRIUR3_17026, TRIUR3_17030, TRIUR3_17038,
TRIUR3_17047, TRIUR3_17048, TRIUR3_17051, TRIUR3_17055, TRIUR3_17056, TRIUR3_17057, TRIUR3_17065, TRIUR3_17070, TRIUR3_17073, TRIUR3_17077, TRIUR3_17097, TRIUR3_17116, TRIUR3_17127, TRIUR3_17128, TRIUR3_17130, TRIUR3_17132, TRIUR3_17136, TRIUR3_17139, TRIUR3_17141, TRIUR3_17142, TRIUR3_17146, TRIUR3_17150, TRIUR3_17151, TRIUR3_17161, TRIUR3_17162,
TRIUR3_17181, TRIUR3_17182, TRIUR3_17185, TRIUR3_17186, TRIUR3_17190, TRIUR3_17193, TRIUR3_17198, TRIUR3_17205, TRIUR3_17212, TRIUR3_17216, TRIUR3_17221, TRIUR3_17238, TRIUR3_17241, TRIUR3_17246, TRIUR3_17258, TRIUR3_17260, TRIUR3_17264, TRIUR3_17271, TRIUR3_17272, TRIUR3_17279, TRIUR3_17285, TRIUR3_17286, TRIUR3_17287, TRIUR3_17289, TRIUR3_17290,
TRIUR3_17294, TRIUR3_17301, TRIUR3_17302, TRIUR3_17308, TRIUR3_17311, TRIUR3_17335, TRIUR3_17339, TRIUR3_17340, TRIUR3_17341, TRIUR3_17349, TRIUR3_17355, TRIUR3_17359, TRIUR3_17360, TRIUR3_17364, TRIUR3_17371, TRIUR3_17372, TRIUR3_17375, TRIUR3_17377, TRIUR3_17381, TRIUR3_17392, TRIUR3_17395, TRIUR3_17397, TRIUR3_17399, TRIUR3_17400, TRIUR3_17407,
TRIUR3_17410, TRIUR3_17417, TRIUR3_17419, TRIUR3_17420, TRIUR3_17421, TRIUR3_17422, TRIUR3_17424, TRIUR3_17426, TRIUR3_17433, TRIUR3_17439, TRIUR3_17446, TRIUR3_17449, TRIUR3_17452, TRIUR3_17462, TRIUR3_17465, TRIUR3_17466, TRIUR3_17472, TRIUR3_17480, TRIUR3_17481, TRIUR3_17482, TRIUR3_17489, TRIUR3_17491, TRIUR3_17492, TRIUR3_17499, TRIUR3_17500,
TRIUR3_17505, TRIUR3_17507, TRIUR3_17508, TRIUR3_17509, TRIUR3_17512, TRIUR3_17515, TRIUR3_17516, TRIUR3_17519, TRIUR3_17520, TRIUR3_17522, TRIUR3_17523, TRIUR3_17524, TRIUR3_17526, TRIUR3_17533, TRIUR3_17540, TRIUR3_17542, TRIUR3_17544, TRIUR3_17547, TRIUR3_17551, TRIUR3_17552, TRIUR3_17558, TRIUR3_17560, TRIUR3_17561, TRIUR3_17568, TRIUR3_17573,
TRIUR3_17577, TRIUR3_17586, TRIUR3_17589, TRIUR3_17596, TRIUR3_17598, TRIUR3_17603, TRIUR3_17611, TRIUR3_17620, TRIUR3_17621, TRIUR3_17623, TRIUR3_17626, TRIUR3_17628, TRIUR3_17639, TRIUR3_17642, TRIUR3_17651, TRIUR3_17653, TRIUR3_17655, TRIUR3_17659, TRIUR3_17661, TRIUR3_17666, TRIUR3_17673, TRIUR3_17675, TRIUR3_17676, TRIUR3_17690, TRIUR3_17695,
TRIUR3_17699, TRIUR3_17702, TRIUR3_17704, TRIUR3_17705, TRIUR3_17710, TRIUR3_17713, TRIUR3_17714, TRIUR3_17719, TRIUR3_17720, TRIUR3_17721, TRIUR3_17728, TRIUR3_17730, TRIUR3_17731, TRIUR3_17733, TRIUR3_17737, TRIUR3_17738, TRIUR3_17742, TRIUR3_17744, TRIUR3_17747, TRIUR3_17762, TRIUR3_17768, TRIUR3_17770, TRIUR3_17784, TRIUR3_17787, TRIUR3_17794,
TRIUR3_17796, TRIUR3_17797, TRIUR3_17804, TRIUR3_17806, TRIUR3_17810, TRIUR3_17811, TRIUR3_17825, TRIUR3_17826, TRIUR3_17829, TRIUR3_17843, TRIUR3_17847, TRIUR3_17853, TRIUR3_17855, TRIUR3_17865, TRIUR3_17866, TRIUR3_17870, TRIUR3_17871, TRIUR3_17874, TRIUR3_17876, TRIUR3_17877, TRIUR3_17881, TRIUR3_17888, TRIUR3_17891, TRIUR3_17892, TRIUR3_17893,
TRIUR3_17895, TRIUR3_17896, TRIUR3_17898, TRIUR3_17903, TRIUR3_17911, TRIUR3_17918, TRIUR3_17921, TRIUR3_17930, TRIUR3_17940, TRIUR3_17943, TRIUR3_17945, TRIUR3_17947, TRIUR3_17950, TRIUR3_17954, TRIUR3_17955, TRIUR3_17956, TRIUR3_17959, TRIUR3_17967, TRIUR3_17973, TRIUR3_17977, TRIUR3_17978, TRIUR3_17981, TRIUR3_17983, TRIUR3_17984, TRIUR3_17988,
TRIUR3_17994, TRIUR3_18001, TRIUR3_18006, TRIUR3_18008, TRIUR3_18011, TRIUR3_18014, TRIUR3_18015, TRIUR3_18016, TRIUR3_18017, TRIUR3_18024, TRIUR3_18028, TRIUR3_18030, TRIUR3_18032, TRIUR3_18037, TRIUR3_18041, TRIUR3_18059, TRIUR3_18074, TRIUR3_18075, TRIUR3_18086, TRIUR3_18092, TRIUR3_18093, TRIUR3_18094, TRIUR3_18096, TRIUR3_18110, TRIUR3_18111,
TRIUR3_18112, TRIUR3_18121, TRIUR3_18129, TRIUR3_18132, TRIUR3_18143, TRIUR3_18148, TRIUR3_18157, TRIUR3_18160, TRIUR3_18166, TRIUR3_18175, TRIUR3_18177, TRIUR3_18180, TRIUR3_18187, TRIUR3_18197, TRIUR3_18200, TRIUR3_18201, TRIUR3_18203, TRIUR3_18206, TRIUR3_18208, TRIUR3_18218, TRIUR3_18220, TRIUR3_18228, TRIUR3_18234, TRIUR3_18250, TRIUR3_18256
